Protein lipoylation via endogenous pathway in Candidatus Nitrosoglobus terrae

Class: Protein modification. Proteins placed by automatic annotation (unreviewed entries).

Sub-pathway: protein N(6)-(lipoyl)lysine from octanoyl-[acyl-carrier-protein]
Step 1 of 2: lipoyl(octanoyl) transferase (EC 2.3.1.181). Genes: lipB (TAO_0562, A0A1Q2SLD1)
  octanoyl-[ACP] + L-lysyl-[protein] = N(6)-octanoyl-L-lysyl-[protein] + holo-[ACP] + H(+) [RHEA:17665]
Step 2 of 2: lipoyl synthase (EC 2.8.1.8). Genes: lipA (TAO_0563, A0A1Q2SLE2)
  [[Fe-S] cluster scaffold protein carrying a second [4Fe-4S](2+) cluster] + N(6)-octanoyl-L-lysyl-[protein] + 2 oxidized [2Fe-2S]-[ferredoxin] + 2 S-adenosyl-L-methionine + 4 H(+) = [[Fe-S] cluster scaffold protein] + N(6)-[(R)-dihydrolipoyl]-L-lysyl-[protein] + 4 Fe(3+) + 2 hydrogen sulfide + 2 5'-deoxyadenosine + 2 L-methionine + 2 reduced [2Fe-2S]-[ferredoxin] [RHEA:16585]
